Folate biosynthesis - Neokomagataea tanensis
KEGG pathway ntn00790
Organism: Neokomagataea tanensis (Prokaryotes > Bacteria > Alphaproteobacteria > Neokomagataea)
Genes are placed on KEGG's reference pathway by orthology. The organism may not use every step.
Class: Metabolism > Metabolism of cofactors and vitamins

PreQ1 biosynthesis, GTP => 7-Aminomethyl-7-deazaguanine (module M00988, complete in this genome):
Step 1: GTP => Formamidopyrimidine nucleoside triphosphate. GTP + H2O <=> Formamidopyrimidine nucleoside triphosphate (R00428, EC 3.5.4.16). Catalysed by GTP cyclohydrolase IA: folE (D5366_07560).
Step 2: Formamidopyrimidine nucleoside triphosphate => 2,5-Diaminopyrimidine nucleoside triphosphate. Formamidopyrimidine nucleoside triphosphate + H2O <=> 2,5-Diaminopyrimidine nucleoside triphosphate + Formate (R05046, EC 3.5.4.16). Catalysed by GTP cyclohydrolase IA: folE.
Step 3: 2,5-Diaminopyrimidine nucleoside triphosphate <=> 2,5-Diamino-6-(5'-triphosphoryl-3',4'-trihydroxy-2'-oxopentyl)-amino-4-oxopyrimidine (R05048, EC 3.5.4.16). Catalysed by GTP cyclohydrolase IA: folE.
Step 4: 2,5-Diamino-6-(5'-triphosphoryl-3',4'-trihydroxy-2'-oxopentyl)-amino-4-oxopyrimidine => 7,8-Dihydroneopterin 3'-triphosphate. 7,8-Dihydroneopterin 3'-triphosphate + H2O <=> 2,5-Diamino-6-(5'-triphosphoryl-3',4'-trihydroxy-2'-oxopentyl)-amino-4-oxopyrimidine (R04639, EC 3.5.4.16). Catalysed by GTP cyclohydrolase IA: folE.
Step 5: 7,8-Dihydroneopterin 3'-triphosphate => 6-Carboxy-5,6,7,8-tetrahydropterin. 7,8-Dihydroneopterin 3'-triphosphate + H2O <=> 6-Carboxy-5,6,7,8-tetrahydropterin + Acetaldehyde + Triphosphate (R09959, EC 4.1.2.50). Catalysed by 6-pyruvoyltetrahydropterin/6-carboxytetrahydropterin synthase: D5366_07565.
Step 6: 6-Carboxy-5,6,7,8-tetrahydropterin => 7-Carboxy-7-carbaguanine. 6-Carboxy-5,6,7,8-tetrahydropterin <=> 7-Carboxy-7-carbaguanine + Ammonia (R10002, EC 4.3.99.3). Catalysed by 7-carboxy-7-deazaguanine synthase: queE (D5366_07575).
Step 7: 7-Carboxy-7-carbaguanine => 7-Cyano-7-carbaguanine. 2 ATP + Ammonia + 7-Carboxy-7-carbaguanine <=> 2 AMP + 2 Diphosphate + 7-Cyano-7-carbaguanine (R09978, EC 6.3.4.20). Catalysed by 7-cyano-7-deazaguanine synthase: queC (D5366_07570).
Step 8: 7-Cyano-7-carbaguanine => 7-Aminomethyl-7-carbaguanine. 7-Aminomethyl-7-carbaguanine + 2 NADP+ <=> 7-Cyano-7-carbaguanine + 2 NADPH + 2 H+ (R07605, EC 1.7.1.13). Catalysed by 7-cyano-7-deazaguanine reductase: queF (D5366_05740).

Further reactions:
7,8-Dihydroneopterin => 6-(Hydroxymethyl)-7,8-dihydropterin. 7,8-Dihydroneopterin <=> Glycolaldehyde + 6-(Hydroxymethyl)-7,8-dihydropterin (R03504, EC 4.1.2.25). Catalysed by dihydroneopterin aldolase / 2-amino-4-hydroxy-6-hydroxymethyldihydropteridine diphosphokinase: folK (D5366_07555).
6-(Hydroxymethyl)-7,8-dihydropterin => 6-Hydroxymethyl-7,8-dihydropterin diphosphate. ATP + 6-(Hydroxymethyl)-7,8-dihydropterin <=> AMP + 6-Hydroxymethyl-7,8-dihydropterin diphosphate (R03503, EC 2.7.6.3). Catalysed by dihydroneopterin aldolase / 2-amino-4-hydroxy-6-hydroxymethyldihydropteridine diphosphokinase: folK.
6-(Hydroxymethyl)-7,8-dihydropterin => Dihydropteroate. 6-(Hydroxymethyl)-7,8-dihydropterin + 4-Aminobenzoate <=> Dihydropteroate + H2O (R03066, EC 2.5.1.15). Catalysed by dihydropteroate synthase: folP (D5366_07550).
6-Hydroxymethyl-7,8-dihydropterin diphosphate => Dihydropteroate. 6-Hydroxymethyl-7,8-dihydropterin diphosphate + 4-Aminobenzoate <=> Diphosphate + Dihydropteroate (R03067, EC 2.5.1.15). Catalysed by dihydropteroate synthase: folP.
Dihydropteroate => Dihydrofolate. ATP + Dihydropteroate + L-Glutamate <=> ADP + Orthophosphate + Dihydrofolate (R02237, EC 6.3.2.12, 6.3.2.17). Catalysed by dihydrofolate synthase / folylpolyglutamate synthase: D5366_03555.
GTP => 2,5-Diamino-6-(5-phospho-D-ribosylamino)pyrimidin-4(3H)-one. GTP + 4 H2O <=> Formate + 2,5-Diamino-6-(5-phospho-D-ribosylamino)pyrimidin-4(3H)-one + 2 Orthophosphate (R00425, EC 3.5.4.25). Catalysed by 3,4-dihydroxy 2-butanone 4-phosphate synthase / GTP cyclohydrolase II: ribB (D5366_06270).
7,8-Dihydroneopterin 3'-triphosphate => 6-Pyruvoyltetrahydropterin. 7,8-Dihydroneopterin 3'-triphosphate <=> 6-Pyruvoyltetrahydropterin + Triphosphate (R04286, EC 4.2.3.12). Catalysed by 6-pyruvoyltetrahydropterin/6-carboxytetrahydropterin synthase: D5366_07565.
Adenylated molybdopterin => Molybdoenzyme molybdenum cofactor. Adenylated molybdopterin + Molybdate <=> Molybdoenzyme molybdenum cofactor + AMP + H2O (R09735, EC 2.10.1.1). Catalysed by molybdopterin molybdotransferase: D5366_06895.
Tetrahydrofolate <=> THF-L-glutamate. ATP + Tetrahydrofolate + L-Glutamate <=> ADP + Orthophosphate + THF-L-glutamate (R00942, EC 6.3.2.17). Catalysed by dihydrofolate synthase / folylpolyglutamate synthase: D5366_03555.
THF-polyglutamate <=> THF-polyglutamate. ATP + THF-polyglutamate(n) + L-Glutamate <=> ADP + Orthophosphate + THF-polyglutamate(n+1) (R04241, EC 6.3.2.17). Catalysed by dihydrofolate synthase / folylpolyglutamate synthase: D5366_03555.

Modules complete in this genome:
PreQ1 biosynthesis, GTP => 7-Aminomethyl-7-deazaguanine (M00988)
